Glycine and Serine Metabolism in Pseudoalteromonas rubra SCSIO 6842
Subsystem of EMBL GEMs Pseudoalteromonas rubra SCSIO 6842, a genome-scale metabolic model of Pseudoalteromonas rubra SCSIO 6842. It holds 10 reactions and 14 genes.
The model file names no subsystems; reactions are grouped by the subsystem or pathway that their identifiers have in BiGG, VMH, KEGG or MetaCyc, so a group may be only a fragment of its pathway.

reaction | equation | compartment | EC | gene rule | PMID
DSERDHr: D-serine dehydrogenase | NADP+ + D-Serine ⇌ 2-Aminomalonate semialdehyde + H+ + NADPH | cytosol | - | WP_058795337.1 | -
LSERDHr: L-serine dehydrogenase | NADP+ + L-Serine ⇌ 2-Aminomalonate semialdehyde + H+ + NADPH | cytosol | 1.1.1.276 | WP_058795337.1 or WP_058798125.1 | -
PGCD: Phosphoglycerate dehydrogenase | 3-Phospho-D-glycerate + NAD+ → 3-Phosphohydroxypyruvate + H+ + NADH | cytosol | 1.1.1.95 | WP_058797310.1 | -
PSERT: Phosphoserine transaminase | 3-Phosphohydroxypyruvate + L-Glutamate → 2-Oxoglutarate + O-Phospho-L-serine | cytosol | 2.6.1.52 | WP_058795488.1 | -
PSP_L: Phosphoserine phosphatase (L-serine) | H2O + O-Phospho-L-serine → Phosphate + L-Serine | cytosol | 3.1.3.3 | PRUB_RS15925 [WP_010382295_1] or WP_058796277.1 or WP_058796647.1 | -
GHMT2r: Glycine hydroxymethyltransferase, reversible | L-Serine + 5,6,7,8-Tetrahydrofolate ⇌ Glycine + H2O + 5,10-Methylenetetrahydrofolate | cytosol | 2.1.2.1 | WP_049865142.1 | -
GLYAT: Glycine C-acetyltransferase | Acetyl-CoA + Glycine ⇌ L-2-Amino-3-oxobutanoate + CoA | cytosol | 2.3.1.37 | PRUB_RS02095 [WP_010383020_1] or WP_058795988.1 | -
SERD_L: L-serine deaminase | L-Serine → Ammonium + Pyruvate | cytosol | 4.3.1.19 | WP_058795730.1 or WP_058796554.1 | -
SARCOX: Sarcosine oxidase | H2O + O2 + Sarcosine → Formaldehyde + Glycine + Hydrogen peroxide | cytosol | 1.5.3.1 | WP_058794970.1 | -
THRD: L-threonine dehydrogenase | NAD+ + L-Threonine → L-2-Amino-3-oxobutanoate + H+ + NADH | cytosol | 1.1.1.103 | WP_058797291.1 | -

Genes: WP_058795337.1, WP_049865142.1, PRUB_RS02095, WP_058795988.1, WP_058798125.1, WP_058797310.1, WP_058795488.1, PRUB_RS15925, WP_058796277.1, WP_058796647.1, WP_058794970.1, WP_058795730.1, WP_058796554.1, WP_058797291.1